# Lampetra planeri

Carbohydrate-active enzymes of this genome, by CAZy family (locus or protein name [GenBank protein]).
Taxonomy ID: 7750
Lineage: cellular organisms; Eukaryota; Opisthokonta; Metazoa; Eumetazoa; Bilateria; Deuterostomia; Chordata; Craniata; Vertebrata; Cyclostomata; Hyperoartia; Petromyzontiformes; Petromyzontidae; Lampetra
Glycoside Hydrolases (GH) in 64 proteins; GlycosylTransferases (GT) in 196 proteins; Carbohydrate Esterases (CE) in 4 proteins; Auxiliary Activitys (AA) in 1 proteins; Carbohydrate-Binding Modules (CBM) in 36 proteins

GH1 (1): KLAPL1V2EN2_LOCUS2426 [CAM9526082.1]
GH1+GH1 (2): KLAPL1V2EN2_LOCUS4678 [CAM9700409.1]; KLAPL1V2EN2_LOCUS15919 [CAN0377913.1]
GH1+GH1+GH1 (1): KLAPL1V2EN2_LOCUS4329 [CAM9616336.1]
GH2 (2): KLAPL1V2EN2_LOCUS11573 [CAN0146983.1]; KLAPL1V2EN2_LOCUS15607 [CAN0367425.1]
GH13 (3): KLAPL1V2EN2_LOCUS9176 [CAM9986719.1]; KLAPL1V2EN2_LOCUS16930 [CAN0408588.1]; KLAPL1V2EN2_LOCUS5799 [CAM9757143.1]
GH13+GH133 (1): KLAPL1V2EN2_LOCUS7659 [CAM9891081.1]
GH16 (1): KLAPL1V2EN2_LOCUS6688 [CAM9826698.1]
GH18 (2): KLAPL1V2EN2_LOCUS5677 [CAM9765614.1]; KLAPL1V2EN2_LOCUS13119 [CAN0243510.1]
GH18+CBM14 (1): KLAPL1V2EN2_LOCUS13067 [CAN0240443.1]
GH20 (2): KLAPL1V2EN2_LOCUS7536 [CAM9899330.1]; KLAPL1V2EN2_LOCUS96 [CAM9403358.1]
GH22 (2): KLAPL1V2EN2_LOCUS10325 [CAN0064166.1]; KLAPL1V2EN2_LOCUS10326 [CAN0064234.1]
GH23 (2): KLAPL1V2EN2_LOCUS17209 [CAN0416398.1]; KLAPL1V2EN2_LOCUS15752 [CAN0372400.1]
GH27 (2): KLAPL1V2EN2_LOCUS58 [CAM9406046.1]; KLAPL1V2EN2_LOCUS3558 [CAM9604188.1]
GH29 (1): KLAPL1V2EN2_LOCUS5029 [CAM9711363.1]
GH30 (1): KLAPL1V2EN2_LOCUS2020 [CAM9486093.1]
GH31 (6): KLAPL1V2EN2_LOCUS15481 (fragment) [CAN0362631.1]; KLAPL1V2EN2_LOCUS1558 [CAM9470626.1]; KLAPL1V2EN2_LOCUS2794 [CAM9551291.1]; KLAPL1V2EN2_LOCUS13406 [CAN0283402.1]; KLAPL1V2EN2_LOCUS3170 [CAM9577438.1]; KLAPL1V2EN2_LOCUS9381 [CAN0000510.1]
GH31+GH31 (1): KLAPL1V2EN2_LOCUS14160 [CAN0303203.1]
GH33 (3): KLAPL1V2EN2_LOCUS7343 (fragment) [CAM9864000.1]; KLAPL1V2EN2_LOCUS12003 [CAN0173461.1]; KLAPL1V2EN2_LOCUS4581 [CAM9669168.1]
GH35 (3): KLAPL1V2EN2_LOCUS4733 [CAM9696626.1]; KLAPL1V2EN2_LOCUS506 [CAM9373906.1]; KLAPL1V2EN2_LOCUS7305 [CAM9861423.1]
GH38 (4): KLAPL1V2EN2_LOCUS1514 [CAM9473652.1]; KLAPL1V2EN2_LOCUS11560 [CAN0147765.1]; KLAPL1V2EN2_LOCUS7402 [CAM9908442.1]; KLAPL1V2EN2_LOCUS9887 (fragment) [CAN0033455.1]
GH39 (1): KLAPL1V2EN2_LOCUS1634 [CAM9465358.1]
GH47 (7): KLAPL1V2EN2_LOCUS4471 [CAM9676704.1]; KLAPL1V2EN2_LOCUS11740 [CAN0162520.1]; KLAPL1V2EN2_LOCUS12856 [CAN0227276.1]; KLAPL1V2EN2_LOCUS9329 [CAM9997088.1]; KLAPL1V2EN2_LOCUS13201 [CAN0249261.1]; KLAPL1V2EN2_LOCUS14011 (fragment) [CAN0295210.1]; KLAPL1V2EN2_LOCUS4545 [CAM9671609.1]
GH56 (3): KLAPL1V2EN2_LOCUS1285 [CAM9445452.1]; KLAPL1V2EN2_LOCUS9282 [CAM9993898.1]; KLAPL1V2EN2_LOCUS8644 [CAM9968114.1]
GH59 (1): KLAPL1V2EN2_LOCUS1702 [CAM9460611.1]
GH63 (1): KLAPL1V2EN2_LOCUS15167 [CAN0350671.1]
GH65 (1): KLAPL1V2EN2_LOCUS2649 [CAM9541405.1]
GH79 (1): KLAPL1V2EN2_LOCUS1693 [CAM9461250.1]
GH84 (1): KLAPL1V2EN2_LOCUS10730 [CAN0090921.1]
GH89 (2): KLAPL1V2EN2_LOCUS4066 [CAM9634385.1]; KLAPL1V2EN2_LOCUS423 [CAM9379974.1]
GH99 (1): KLAPL1V2EN2_LOCUS15203 [CAN0349323.1]
GH116 (1): KLAPL1V2EN2_LOCUS1933 [CAM9491928.1]
GHnc (1): KLAPL1V2EN2_LOCUS10508 [CAN0076342.1]
GT1 (7): KLAPL1V2EN2_LOCUS11571 [CAN0147070.1]; KLAPL1V2EN2_LOCUS3914 [CAM9644898.1]; KLAPL1V2EN2_LOCUS2398 [CAM9524145.1]; KLAPL1V2EN2_LOCUS190 [CAM9396832.1]; KLAPL1V2EN2_LOCUS17434 [CAN0422199.1]; KLAPL1V2EN2_LOCUS17433 [CAN0422227.1]; KLAPL1V2EN2_LOCUS303 (fragment) [CAM9388622.1]
GT1+GT1 (1): KLAPL1V2EN2_LOCUS359 [CAM9384578.1]
GT2 (10): KLAPL1V2EN2_LOCUS218 [CAM9394795.1]; KLAPL1V2EN2_LOCUS12388 (fragment) [CAN0197524.1]; KLAPL1V2EN2_LOCUS12385 (fragment) [CAN0197331.1]; KLAPL1V2EN2_LOCUS6479 [CAM9804797.1]; KLAPL1V2EN2_LOCUS12371 [CAN0196417.1]; KLAPL1V2EN2_LOCUS7237 [CAM9856754.1]; KLAPL1V2EN2_LOCUS11795 [CAN0159306.1]; KLAPL1V2EN2_LOCUS16524 [CAN0396160.1]; KLAPL1V2EN2_LOCUS2401 [CAM9524352.1]; KLAPL1V2EN2_LOCUS12372 [CAN0196485.1]
GT3 (2): KLAPL1V2EN2_LOCUS17788 [CAN0428105.1]; KLAPL1V2EN2_LOCUS13104 (fragment) [CAN0242598.1]
GT4 (3): KLAPL1V2EN2_LOCUS15936 [CAN0378468.1]; KLAPL1V2EN2_LOCUS8480 [CAM9940378.1]; KLAPL1V2EN2_LOCUS15641 [CAN0368636.1]
GT6 (4): KLAPL1V2EN2_LOCUS13206 [CAN0248944.1]; KLAPL1V2EN2_LOCUS10628 (fragment) [CAN0084228.1]; KLAPL1V2EN2_LOCUS10074 [CAN0047375.1]; KLAPL1V2EN2_LOCUS16997 [CAN0410327.1]
GT7 (11): KLAPL1V2EN2_LOCUS12668 [CAN0215565.1]; KLAPL1V2EN2_LOCUS6322 [CAM9794236.1]; KLAPL1V2EN2_LOCUS5835 (fragment) [CAM9754723.1]; KLAPL1V2EN2_LOCUS17960 (fragment) [CAN0435455.1]; KLAPL1V2EN2_LOCUS17642 [CAN0431451.1]; KLAPL1V2EN2_LOCUS15848 (fragment) [CAN0375515.1]; KLAPL1V2EN2_LOCUS12602 [CAN0211251.1]; KLAPL1V2EN2_LOCUS8643 [CAM9951050.1]; KLAPL1V2EN2_LOCUS7204 (fragment) [CAM9854514.1]; KLAPL1V2EN2_LOCUS2820 [CAM9553059.1]; KLAPL1V2EN2_LOCUS14740 [CAN0333089.1]
GT8 (3): KLAPL1V2EN2_LOCUS4950 [CAM9681906.1]; KLAPL1V2EN2_LOCUS10308 [CAN0063043.1]; KLAPL1V2EN2_LOCUS16275 [CAN0388737.1]
GT10 (2): KLAPL1V2EN2_LOCUS1997 [CAM9487557.1]; KLAPL1V2EN2_LOCUS11577 [CAN0146769.1]
GT12 (2): KLAPL1V2EN2_LOCUS543 [CAM9371198.1]; KLAPL1V2EN2_LOCUS11402 [CAN0134750.1]
GT14 (6): KLAPL1V2EN2_LOCUS11165 [CAN0119293.1]; KLAPL1V2EN2_LOCUS76 [CAM9404720.1]; KLAPL1V2EN2_LOCUS17251 [CAN0417514.1]; KLAPL1V2EN2_LOCUS13814 [CAN0260045.1]; KLAPL1V2EN2_LOCUS7410 (fragment) [CAM9907903.1]; KLAPL1V2EN2_LOCUS10522 [CAN0077280.1]
GT16 (2): KLAPL1V2EN2_LOCUS8191 [CAM9921091.1]; KLAPL1V2EN2_LOCUS16963 [CAN0409405.1]
GT17 (1): KLAPL1V2EN2_LOCUS9627 [CAN0013674.1]
GT18 (3): KLAPL1V2EN2_LOCUS123 [CAM9401556.1]; KLAPL1V2EN2_LOCUS16360 [CAN0395147.1]; KLAPL1V2EN2_LOCUS4384 [CAM9612615.1]
GT21 (1): KLAPL1V2EN2_LOCUS363 [CAM9384288.1]
GT22 (3): KLAPL1V2EN2_LOCUS9891 [CAN0033178.1]; KLAPL1V2EN2_LOCUS11326 [CAN0129919.1]; KLAPL1V2EN2_LOCUS13532 [CAN0276395.1]
GT23 (1): KLAPL1V2EN2_LOCUS8326 [CAM9930185.1]
GT25 (3): KLAPL1V2EN2_LOCUS4501 [CAM9674670.1]; KLAPL1V2EN2_LOCUS13211 (fragment) [CAN0248637.1]; KLAPL1V2EN2_LOCUS6254 [CAM9766084.1]
GT27 (1): KLAPL1V2EN2_LOCUS685 [CAM9360918.1]
GT27+CBM13 (19): KLAPL1V2EN2_LOCUS3567 [CAM9604818.1]; KLAPL1V2EN2_LOCUS16461 [CAN0391948.1]; KLAPL1V2EN2_LOCUS826 [CAM9414891.1]; KLAPL1V2EN2_LOCUS8283 [CAM9927243.1]; KLAPL1V2EN2_LOCUS2495 (fragment) [CAM9530728.1]; KLAPL1V2EN2_LOCUS348 [CAM9385396.1]; KLAPL1V2EN2_LOCUS686 [CAM9360895.1]; KLAPL1V2EN2_LOCUS16463 [CAN0391886.1]; KLAPL1V2EN2_LOCUS4130 [CAM9630108.1]; KLAPL1V2EN2_LOCUS8262 [CAM9925812.1]; KLAPL1V2EN2_LOCUS16462 [CAN0391918.1]; KLAPL1V2EN2_LOCUS430 [CAM9379525.1]; KLAPL1V2EN2_LOCUS16459 [CAN0392011.1]; KLAPL1V2EN2_LOCUS4114 [CAM9631185.1]; KLAPL1V2EN2_LOCUS815 [CAM9414084.1]; KLAPL1V2EN2_LOCUS618 [CAM9365720.1]; KLAPL1V2EN2_LOCUS15549 [CAN0365239.1]; KLAPL1V2EN2_LOCUS3565 [CAM9604681.1]; KLAPL1V2EN2_LOCUS16995 [CAN0410271.1]
GT29 (28): KLAPL1V2EN2_LOCUS2648 [CAM9541335.1]; KLAPL1V2EN2_LOCUS15265 [CAN0358000.1]; KLAPL1V2EN2_LOCUS3003 [CAM9565807.1]; KLAPL1V2EN2_LOCUS15210 [CAN0349047.1]; KLAPL1V2EN2_LOCUS15143 [CAN0351613.1]; KLAPL1V2EN2_LOCUS15204 [CAN0349284.1]; KLAPL1V2EN2_LOCUS15211 [CAN0349008.1]; KLAPL1V2EN2_LOCUS2734 [CAM9547139.1]; KLAPL1V2EN2_LOCUS12062 [CAN0169824.1]; KLAPL1V2EN2_LOCUS15205 [CAN0349246.1]; KLAPL1V2EN2_LOCUS5904 [CAM9750048.1]; KLAPL1V2EN2_LOCUS12786 [CAN0231596.1]; KLAPL1V2EN2_LOCUS6809 [CAM9818382.1]; KLAPL1V2EN2_LOCUS788 [CAM9412167.1]; KLAPL1V2EN2_LOCUS15208 (fragment) [CAN0349125.1]; KLAPL1V2EN2_LOCUS10677 [CAN0087510.1]; KLAPL1V2EN2_LOCUS5656 [CAM9748004.1]; KLAPL1V2EN2_LOCUS5521 [CAM9738722.1]; KLAPL1V2EN2_LOCUS16249 [CAN0389542.1]; KLAPL1V2EN2_LOCUS2199 [CAM9510537.1]; KLAPL1V2EN2_LOCUS13986 [CAN0293837.1]; KLAPL1V2EN2_LOCUS15207 (fragment) [CAN0349166.1]; KLAPL1V2EN2_LOCUS14550 [CAN0322124.1]; KLAPL1V2EN2_LOCUS4634 [CAM9665577.1]; KLAPL1V2EN2_LOCUS2200 [CAM9510570.1]; KLAPL1V2EN2_LOCUS15993 [CAN0380408.1]; KLAPL1V2EN2_LOCUS1489 [CAM9475413.1]; KLAPL1V2EN2_LOCUS1515 [CAM9473582.1]
GT31 (14): KLAPL1V2EN2_LOCUS2379 (fragment) [CAM9522916.1]; KLAPL1V2EN2_LOCUS4838 [CAM9689420.1]; KLAPL1V2EN2_LOCUS855 (fragment) [CAM9416851.1]; KLAPL1V2EN2_LOCUS3162 [CAM9576887.1]; KLAPL1V2EN2_LOCUS16509 [CAN0396596.1]; KLAPL1V2EN2_LOCUS16899 [CAN0407800.1]; KLAPL1V2EN2_LOCUS9976 [CAN0027442.1]; KLAPL1V2EN2_LOCUS15754 [CAN0372466.1]; KLAPL1V2EN2_LOCUS12665 [CAN0215361.1]; KLAPL1V2EN2_LOCUS7066 [CAM9844963.1]; KLAPL1V2EN2_LOCUS8079 [CAM9913611.1]; KLAPL1V2EN2_LOCUS13411 [CAN0283124.1]; KLAPL1V2EN2_LOCUS13133 (fragment) [CAN0253401.1]; KLAPL1V2EN2_LOCUS9972 [CAN0027721.1]
GT31+GT7 (3): KLAPL1V2EN2_LOCUS7420 [CAM9907241.1]; KLAPL1V2EN2_LOCUS15396 [CAN0359425.1]; KLAPL1V2EN2_LOCUS508 [CAM9373758.1]
GT33 (1): KLAPL1V2EN2_LOCUS9637 [CAN0013052.1]
GT35 (3): KLAPL1V2EN2_LOCUS8125 [CAM9916686.1]; KLAPL1V2EN2_LOCUS9120 [CAM9982920.1]; KLAPL1V2EN2_LOCUS17005 [CAN0410524.1]
GT41 (1): KLAPL1V2EN2_LOCUS2537 [CAM9533650.1]
GT43 (6): KLAPL1V2EN2_LOCUS2159 [CAM9507758.1]; KLAPL1V2EN2_LOCUS15348 [CAN0354868.1]; KLAPL1V2EN2_LOCUS2157 [CAM9507616.1]; KLAPL1V2EN2_LOCUS11106 [CAN0115620.1]; KLAPL1V2EN2_LOCUS15349 [CAN0354830.1]; KLAPL1V2EN2_LOCUS8260 [CAM9925690.1]
GT47+GT64 (5): KLAPL1V2EN2_LOCUS2732 [CAM9547047.1]; KLAPL1V2EN2_LOCUS5041 [CAM9710521.1]; KLAPL1V2EN2_LOCUS5469 [CAM9735405.1]; KLAPL1V2EN2_LOCUS2308 [CAM9517973.1]; KLAPL1V2EN2_LOCUS2226 [CAM9512351.1]
GT49 (1): KLAPL1V2EN2_LOCUS9088 [CAM9980828.1]
GT50 (1): KLAPL1V2EN2_LOCUS2888 [CAM9557896.1]
GT54+CBM94 (4): KLAPL1V2EN2_LOCUS2746 [CAM9547965.1]; KLAPL1V2EN2_LOCUS2615 [CAM9538935.1]; KLAPL1V2EN2_LOCUS2744 [CAM9547824.1]; KLAPL1V2EN2_LOCUS3542 [CAM9603120.1]
GT54+GT54+CBM94 (1): KLAPL1V2EN2_LOCUS17822 [CAN0427294.1]
GT57 (2): KLAPL1V2EN2_LOCUS15870 [CAN0376363.1]; KLAPL1V2EN2_LOCUS7652 [CAM9891560.1]
GT58 (1): KLAPL1V2EN2_LOCUS7053 (fragment) [CAM9844128.1]
GT59 (1): KLAPL1V2EN2_LOCUS8832 [CAM9955731.1]
GT61 (2): KLAPL1V2EN2_LOCUS2981 [CAM9564322.1]; KLAPL1V2EN2_LOCUS9303 [CAM9995323.1]
GT65 (1): KLAPL1V2EN2_LOCUS2137 [CAM9506239.1]
GT66 (2): KLAPL1V2EN2_LOCUS838 [CAM9415642.1]; KLAPL1V2EN2_LOCUS7199 [CAM9854254.1]
GT68 (1): KLAPL1V2EN2_LOCUS1059 [CAM9431329.1]
GT76 (1): KLAPL1V2EN2_LOCUS12902 [CAN0224347.1]
GT90 (1): KLAPL1V2EN2_LOCUS12308 [CAN0184417.1]
GT92 (10): KLAPL1V2EN2_LOCUS4516 [CAM9673648.1]; KLAPL1V2EN2_LOCUS1513 [CAM9473722.1]; KLAPL1V2EN2_LOCUS17422 [CAN0422525.1]; KLAPL1V2EN2_LOCUS15633 [CAN0368341.1]; KLAPL1V2EN2_LOCUS1107 [CAM9434772.1]; KLAPL1V2EN2_LOCUS15856 [CAN0375768.1]; KLAPL1V2EN2_LOCUS16236 [CAN0389962.1]; KLAPL1V2EN2_LOCUS16235 (fragment) [CAN0389993.1]; KLAPL1V2EN2_LOCUS15858 [CAN0375830.1]; KLAPL1V2EN2_LOCUS1103 [CAM9434484.1]
GT98 (2): KLAPL1V2EN2_LOCUS747 [CAM9356379.1]; KLAPL1V2EN2_LOCUS16187 [CAN0391425.1]
GT105 (4): KLAPL1V2EN2_LOCUS14987 [CAN0346782.1]; KLAPL1V2EN2_LOCUS17830 [CAN0427094.1]; KLAPL1V2EN2_LOCUS13774 [CAN0262414.1]; KLAPL1V2EN2_LOCUS13801 [CAN0260810.1]
GT109 (1): KLAPL1V2EN2_LOCUS15623 [CAN0367979.1]
GT110 (1): KLAPL1V2EN2_LOCUS9313 [CAM9996001.1]
GT117 (1): KLAPL1V2EN2_LOCUS3324 [CAM9587999.1]
GTnc (4): KLAPL1V2EN2_LOCUS17855 [CAN0426490.1]; KLAPL1V2EN2_LOCUS2549 [CAM9534489.1]; KLAPL1V2EN2_LOCUS7031 (fragment) [CAM9842628.1]; KLAPL1V2EN2_LOCUS9793 [CAN0039726.1]
CE9 (1): KLAPL1V2EN2_LOCUS5528 [CAM9739197.1]
CE20 (3): KLAPL1V2EN2_LOCUS17573 (fragment) [CAN0426033.1]; KLAPL1V2EN2_LOCUS17196 (fragment) [CAN0416032.1]; KLAPL1V2EN2_LOCUS9230 (fragment) [CAM9990369.1]
AA3 (1): KLAPL1V2EN2_LOCUS10268 [CAN0060336.1]
CBM21 (5): KLAPL1V2EN2_LOCUS8693 [CAM9964896.1]; KLAPL1V2EN2_LOCUS2931 [CAM9560888.1]; KLAPL1V2EN2_LOCUS9270 [CAM9993064.1]; KLAPL1V2EN2_LOCUS6540 [CAM9808964.1]; KLAPL1V2EN2_LOCUS11893 [CAN0153282.1]
CBM47 (2): KLAPL1V2EN2_LOCUS15784 [CAN0373465.1]; KLAPL1V2EN2_LOCUS15782 [CAN0373401.1]
CBM47+CBM47 (2): KLAPL1V2EN2_LOCUS17897 [CAN0433983.1]; KLAPL1V2EN2_LOCUS17424 [CAN0422468.1]
CBM48+GH13 (1): KLAPL1V2EN2_LOCUS16474 [CAN0397601.1]
CBMnc (1): KLAPL1V2EN2_LOCUS17054 [CAN0411847.1]